Lipoprotein biosynthesis (diacylglyceryl transfer) in Melghirimyces thermohalophilus

Class: Protein modification. Proteins placed by automatic annotation (unreviewed entries).

Member: phosphatidylglycerol--prolipoprotein diacylglyceryl transferase (EC 2.5.1.145). Genes: lgt (SAMN04488112_1027, A0A1G6I1K9)
  L-cysteinyl-[prolipoprotein] + a 1,2-diacyl-sn-glycero-3-phospho-(1'-sn-glycerol) = an S-1,2-diacyl-sn-glyceryl-L-cysteinyl-[prolipoprotein] + sn-glycerol 1-phosphate + H(+) [RHEA:56712]
